Pathway: Teichoic acid biosynthesis - Conchiformibius steedae
KEGG pathway cste00552
Organism: Conchiformibius steedae (Prokaryotes > Bacteria > Betaproteobacteria > Conchiformibius)
The steps and any description are KEGG's general ones. This genome's genes are matched to them by orthology.
Only part of this genome's gene assignments is listed here.
Class: Metabolism > Glycan biosynthesis and metabolism

Reactions:
* di-trans,poly-cis-Undecaprenyl diphosphate => di-trans,poly-cis-Undecaprenyl phosphate. di-trans,poly-cis-Undecaprenyl diphosphate + H2O <=> di-trans,poly-cis-Undecaprenyl phosphate + Orthophosphate (R05627, EC 3.6.1.27). Catalysed by undecaprenyl-diphosphatase: H3L98_06150.
* UDP-N-acetyl-alpha-D-glucosamine => UDP-2-acetamido-4-dehydro-2,6-dideoxyglucose. UDP-N-acetyl-alpha-D-glucosamine <=> UDP-2-acetamido-4-dehydro-2,6-dideoxyglucose + H2O (R10266, EC 4.2.1.135). Catalysed by UDP-N-acetylglucosamine 4,6-dehydratase: H3L98_05490.
